Nicotinate and nicotinamide metabolism - Leuresthes tenuis (California grunion)
KEGG pathway ltu00760
Organism: Leuresthes tenuis (California grunion) (Eukaryotes > Animals > Fishes > other Teleostei)
The steps and any description are KEGG's general ones. This genome's genes are matched to them by orthology.
Only part of this genome's gene assignments is listed here.
Class: Metabolism > Metabolism of cofactors and vitamins

Reactions:
- Nicotinate D-ribonucleotide <=> Deamino-NAD+. ATP + Nicotinate D-ribonucleotide <=> Diphosphate + Deamino-NAD+ (R03005, EC 2.7.7.1, 2.7.7.18). Catalysed by nicotinamide mononucleotide adenylyltransferase: nmnat3 (140268206), nmnat2 (140268537), nmnat1 (140271867).
- Deamino-NAD+ => NAD+. ATP + Deamino-NAD+ + L-Glutamine + H2O <=> AMP + Diphosphate + NAD+ + L-Glutamate (R00257, EC 6.3.5.1). Catalysed by NAD+ synthase (glutamine-hydrolysing): 140302221.
- Nicotinate D-ribonucleotide <=> Nicotinate. Nicotinate D-ribonucleotide + Diphosphate + ADP + Orthophosphate <=> Nicotinate + 5-Phospho-alpha-D-ribose 1-diphosphate + ATP + H2O + H+ (R01724, EC 6.3.4.21). Catalysed by nicotinate phosphoribosyltransferase: naprt (140311551).
- Nicotinate D-ribonucleoside => Nicotinate D-ribonucleotide. Nicotinate D-ribonucleotide + ADP <=> Nicotinate D-ribonucleoside + ATP (R03347, EC 2.7.1.173). Catalysed by nicotinamide/nicotinate riboside kinase: 140268623, mibp2 (140302160), nmrk1 (140309709), mibp (140311918).
- Deamino-NAD+ => Nicotinate D-ribonucleotide. Deamino-NAD+ + H2O <=> AMP + Nicotinate D-ribonucleotide (R03004, EC 3.6.1.22, 3.6.1.9). Catalysed by ectonucleotide pyrophosphatase/phosphodiesterase family member 1/3: enpp1 (140267610), 140275284; NAD+ diphosphatase: nudt13 (140278069), nudt12 (140309409).
- NAD+ => Nicotinamide D-ribonucleotide. NAD+ + H2O <=> AMP + Nicotinamide D-ribonucleotide (R00103, EC 3.6.1.22, 3.6.1.9). Catalysed by ectonucleotide pyrophosphatase/phosphodiesterase family member 1/3: enpp1, 140275284; NAD+ diphosphatase: nudt13, nudt12.
- Nicotinamide D-ribonucleotide <=> NAD+. ATP + Nicotinamide D-ribonucleotide <=> Diphosphate + NAD+ (R00137, EC 2.7.7.1, 2.7.7.18). Catalysed by nicotinamide mononucleotide adenylyltransferase: nmnat3, nmnat2, nmnat1.
- NAD+ => NADP+. ATP + NAD+ <=> ADP + NADP+ (R00104, EC 2.7.1.23). Catalysed by NAD+ kinase: nadkb (140268682), nadka (140271398), nadk2 (140276822).
- NAD+ => Nicotinamide. NAD+ + Histone N6-acetyl-L-lysine + H2O <=> Nicotinamide + Histone-L-lysine + O-Acetyl-ADP-ribose + H+ (R10633, EC 2.3.1.286). Catalysed by NAD-dependent protein deacetylase sirtuin 3: sirt3 (140301453), 140306951; NAD-dependent protein deacetylase sirtuin 5: 140268982, sirt5 (140311540).
- NAD+ => Nicotinamide. NAD+ + Protein N6-acetyl-L-lysine + H2O <=> Nicotinamide + Protein lysine + O-Acetyl-ADP-ribose + H+ (R10634, EC 2.3.1.286). Catalysed by NAD-dependent protein deacetylase sirtuin 3: sirt3, 140306951; NAD-dependent protein deacetylase sirtuin 5: 140268982, sirt5.
- NAD+ <=> NADP+. NADPH + NAD+ + H+ <=> NADP+ + NADH + H+ (R13176, EC 7.1.1.1). Catalysed by proton-translocating NAD(P)+ transhydrogenase: nnt (140277042), 140302141.
- Nicotinamide D-ribonucleotide <=> Nicotinamide. Nicotinamide D-ribonucleotide + Diphosphate <=> Nicotinamide + 5-Phospho-alpha-D-ribose 1-diphosphate (R01271, EC 2.4.2.12). Catalysed by nicotinamide phosphoribosyltransferase: nampt1 (140283032).
- Nicotinamide-beta-riboside => Nicotinamide D-ribonucleotide. ATP + Nicotinamide-beta-riboside <=> ADP + Nicotinamide D-ribonucleotide (R02324, EC 2.7.1.22). Catalysed by nicotinamide/nicotinate riboside kinase: 140268623, mibp2, nmrk1, mibp.

Modules complete in this genome:
- NAD biosynthesis, tryptophan => quinolinate => NAD (M00912)
